Glycine biosynthesis in Acinetobacter baumannii

Class: Amino-acid biosynthesis. Proteins placed by automatic annotation (unreviewed entries).

Sub-pathway: glycine from L-serine
Step 1 of 1: glycine hydroxymethyltransferase (EC 2.1.2.1). Genes: glyA (A7M90_04720, V5VBJ2)
  (6R)-5,10-methylene-5,6,7,8-tetrahydrofolate + glycine + H2O = (6S)-5,6,7,8-tetrahydrofolate + L-serine [RHEA:15481]

Not placed at a step:
Other members. Genes: glyA (ABUW_1333, A0A0D5YGK7)
